Chondroitin sulfate biosynthesis in Angiostrongylus costaricensis

Class: Glycan metabolism. Proteins placed by automatic annotation (unreviewed entries).

Member: protein xylosyltransferase (EC 2.4.2.26). Genes: ACOC_LOCUS10165 (A0A158PKJ1)
  L-seryl-[protein] + UDP-alpha-D-xylose = 3-O-(beta-D-xylosyl)-L-seryl-[protein] + UDP + H(+) [RHEA:50192]
